XMP biosynthesis via salvage pathway in Billgrantia pellis

Class: Purine metabolism. Proteins placed by automatic annotation (unreviewed entries).

Sub-pathway: XMP from xanthine
Step 1 of 1: xanthine phosphoribosyltransferase (EC 2.4.2.22); hypoxanthine phosphoribosyltransferase (EC 2.4.2.8). Genes: gpt (F0A17_04835, A0A7V7KHN3)
  XMP + diphosphate = xanthine + 5-phospho-alpha-D-ribose 1-diphosphate [RHEA:10800]
  GMP + diphosphate = guanine + 5-phospho-alpha-D-ribose 1-diphosphate [RHEA:25424]
  IMP + diphosphate = hypoxanthine + 5-phospho-alpha-D-ribose 1-diphosphate [RHEA:17973]
